Ribosome 50S subunit in Abiotrophia defectiva FDAARGOS 785

Genome GCF_013267415.1 (Bacilli); 33 of 33 orthologous groups present.

- RplA, Ribosomal protein L1 (COG0081): FOC79_RS04285 (WP_023392537.1, 229 aa)
- RplB, Ribosomal protein L2 (COG0090): FOC79_RS03495 (WP_035364049.1, 276 aa)
- RplC, Ribosomal protein L3 (COG0087): FOC79_RS03510 (WP_023391484.1, 211 aa)
- RplD, Ribosomal protein L4 (COG0088): FOC79_RS03505 (WP_023391483.1, 207 aa)
- RplE, Ribosomal protein L5 (COG0094): FOC79_RS03450 (WP_023391472.1, 180 aa)
- RplF, Ribosomal protein L6P/L9E (COG0097): FOC79_RS03435 (WP_023391470.1, 178 aa)
- RplI, Ribosomal protein L9 (COG0359): FOC79_RS04035 (WP_023392589.1, 150 aa)
- RplJ, Ribosomal protein L10 (COG0244): FOC79_RS04290 (WP_023392536.1, 166 aa)
- RplK, Ribosomal protein L11 (COG0080): FOC79_RS04280 (WP_035364969.1, 141 aa)
- RplL, Ribosomal protein L7/L12 (COG0222): FOC79_RS04295 (WP_023392535.1, 121 aa)
- RplM, Ribosomal protein L13 (COG0102): FOC79_RS02840 (WP_023391343.1, 142 aa)
- RplN, Ribosomal protein L14 (COG0093): FOC79_RS03460 (WP_023391474.1, 122 aa)
- RplO, Ribosomal protein L15 (COG0200): FOC79_RS03415 (WP_023391466.1, 146 aa)
- RplP, Ribosomal protein L16/L10AE (COG0197): FOC79_RS03475 (WP_023391477.1, 144 aa)
- RplQ, Ribosomal protein L17 (COG0203): FOC79_RS03375 (WP_023391459.1, 126 aa)
- RplR, Ribosomal protein L18 (COG0256): FOC79_RS03430 (WP_023391469.1, 120 aa)
- RplS, Ribosomal protein L19 (COG0335): FOC79_RS00130 (WP_023390732.1, 115 aa)
- RplT, Ribosomal protein L20 (COG0292): FOC79_RS05180 (WP_023392342.1, 117 aa)
- RplU, Ribosomal protein L21 (COG0261): FOC79_RS08010 (WP_023391944.1, 102 aa)
- RplV, Ribosomal protein L22 (COG0091): FOC79_RS03485 (WP_023391479.1, 118 aa)
- RplW, Ribosomal protein L23 (COG0089): FOC79_RS03500 (WP_023391482.1, 98 aa)
- RplX, Ribosomal protein L24 (COG0198): FOC79_RS03455 (WP_023391473.1, 100 aa)
- RplY, Ribosomal protein L25 (general stress protein Ctc) (COG1825): FOC79_RS01550 (WP_051372913.1, 92 aa)
- RpmA, Ribosomal protein L27 (COG0211): FOC79_RS08020 (WP_023391946.1, 96 aa)
- RpmB, Ribosomal protein L28 (COG0227): FOC79_RS00335 (WP_023390775.1, 62 aa)
- RpmC, Ribosomal protein L29 (COG0255): FOC79_RS03470 (WP_023391476.1, 68 aa)
- RpmD, Ribosomal protein L30/L7E (COG1841): FOC79_RS03420 (WP_023391467.1, 59 aa)
- RpmE, Ribosomal protein L31 (COG0254): FOC79_RS02690 (WP_023391311.1, 82 aa)
- RpmF, Ribosomal protein L32 (COG0333): FOC79_RS01830 (WP_083316332.1, 59 aa)
- RpmG, Ribosomal protein L33 (COG0267): FOC79_RS04255 (WP_070756439.1, 50 aa), FOC79_RS08415 (WP_035364257.1, 50 aa)
- RpmH, Ribosomal protein L34 (COG0230): FOC79_RS04110 (WP_023392574.1, 44 aa)
- RpmI, Ribosomal protein L35 (COG0291): FOC79_RS05175 (WP_023392343.1, 65 aa)
- RpmJ, Ribosomal protein L36 (COG0257): FOC79_RS03395 (WP_083316295.1, 37 aa)
